Organism: Chroococcidiopsis thermalis PCC 7203. Proteins placed by automatic annotation (unreviewed entries).

Member: apolipoprotein N-acyltransferase (EC 2.3.1.269). Genes: lnt (Chro_2653, K9U0G4)
  N-terminal S-1,2-diacyl-sn-glyceryl-L-cysteinyl-[lipoprotein] + a glycerophospholipid = N-acyl-S-1,2-diacyl-sn-glyceryl-L-cysteinyl-[lipoprotein] + a 2-acyl-sn-glycero-3-phospholipid + H(+) [RHEA:48228]

Pathway: lipoprotein biosynthesis (N-acyl transfer) (protein modification) in Chroococcidiopsis thermalis PCC 7203.
